Organism: Phyllostachys edulis
Source: MapMan bin assignment (PLAZA 5.0)

Genes assigned to this bin (2):
- PH02Gene22971
- PH02Gene27412

MapMan bin: RNA processing > messenger ribonucleoparticle (mRNP) export > TREX-2 mRNP trafficking complex > component PCID2/Thp1
Identifier: 16.10.2.2
Parent bin: RNA processing > messenger ribonucleoparticle (mRNP) export > TREX-2 mRNP trafficking complex
